Membrane bioenergetics in Streptomyces prasinopilosus NRRL B 2711
Subsystem of EMBL GEMs Streptomyces prasinopilosus NRRL B 2711, a genome-scale metabolic model of Streptomyces prasinopilosus NRRL B 2711. It holds 4 reactions and 6 genes.
The model file names no subsystems; reactions are grouped by the subsystem or pathway that their identifiers have in BiGG, VMH, KEGG or MetaCyc, so a group may be only a fragment of its pathway.

reaction | equation | compartment | EC | gene rule | PMID
FMN reductase  NADPH dependent | FMN + H+ + NADPH → NADP+ + Flavin mononucleotide reduced | cytosol | - | - | -
Menaquinol oxidase  71 protons | 2 H+ [cytosol] + 0.5 O2 [cytosol] + Menaquinol 7 [cytosol] → H2O [cytosol] + 2 H+ [extracellular space] + Menaquinone 7 [cytosol] | several | - | WP_055571780.1 and WP_055571781.1 | -
NADH dehydrogenase  Menaquinone 7  no proton | H+ + NADH + Menaquinone 7 → NAD+ + Menaquinol 7 | cytosol | - | WP_055571326.1 or WP_055695358.1 | -
Nitrate reductase | 2 H+ [cytosol] + Nitrate [cytosol] + Menaquinol 7 [cytosol] → H2O [cytosol] + Nitrite [cytosol] + 2 H+ [extracellular space] + Menaquinone 7 [cytosol] | several | - | WP_055693713.1 and WP_055695205.1 | -